# Nutrient uptake > metal homeostasis > iron > regulation > signal transduction factor (PRI1)

Organism: Salvia bowleyana
Source: MapMan bin assignment (PLAZA 5.0)

Genes assigned to this bin (3):
- SalBow2G2117
- SalBow3G2213
- SalBow7G1848

Identifier: 25.4.2.1.2
Parent bin: Nutrient uptake > metal homeostasis > iron > regulation
